MapMan bin: External stimuli response > symbiont > arbuscule branching > transcription factor (RAD1)
Species: Glycine max
Database: MapMan bin assignment (PLAZA 5.0)
Identifier: 26.10.2.3
Parent bin: External stimuli response > symbiont > arbuscule branching

Genes assigned to this bin (5):
- LOC100805039 (GRAS family protein RAM1)
- LOC100813548 (GRAS family protein RAD1)
- LOC100814931 (GRAS family protein RAD1)
- Glyma.16G053000
- LOC100815959 (GRAS family protein RAD1)
